One subsystem of EMBL GEMs Halomonas salina B6, a genome-scale metabolic model of Halomonas salina B6: 4 reactions and 5 genes.
The model file names no subsystems; reactions are grouped by the subsystem or pathway that their identifiers have in BiGG, VMH, KEGG or MetaCyc, so a group may be only a fragment of its pathway.

reaction | equation | compartment | EC | gene rule | PMID
L-alanine dehydrogenase | L-Alanine + H2O + Nicotinamide adenine dinucleotide -> H+ + Nicotinamide adenine dinucleotide - reduced + Ammonium + Pyruvate | cytosol | 1.4.1.1 | WP_040184998.1 | -
Carboxyspermidine dehydrogenase | L-Aspartate 4-semialdehyde + H+ + Nicotinamide adenine dinucleotide phosphate - reduced + Putrescine -> H2O + Nicotinamide adenine dinucleotide phosphate + Carboxyspermidine | cytosol | 1.5.1.43 | WP_040183858.1 | -
Carboxynorspermidine decarboxylase | H+ + Carboxyspermidine -> CO2 + Spermidine | cytosol | 4.1.1.96 | WP_040183885.1 | -
Ornithine transacetylase | N2-Acetyl-L-ornithine + L-Glutamate <-> N-Acetyl-L-glutamate + Ornithine | cytosol | 2.3.1.35 | WP_040184018.1 or WP_040187533.1 | -

Subsystem: Amino Acid Metabolism